L-methionine biosynthesis via salvage pathway in Streptomyces griseoruber

Class: Amino-acid biosynthesis. Proteins placed by automatic annotation (unreviewed entries).

Sub-pathway: L-methionine from S-methyl-5-thio-alpha-D-ribose 1-phosphate
Step 1 of 6: S-methyl-5-thioribose-1-phosphate isomerase (EC 5.3.1.23). Genes: mtnA (AQJ64_42550, A0A101SJP6), mtnA (AQJ64_34560, A0A101SN43)
  5-(methylsulfanyl)-alpha-D-ribose 1-phosphate = 5-(methylsulfanyl)-D-ribulose 1-phosphate [RHEA:19989]
Step 2 of 6: methylthioribulose 1-phosphate dehydratase (EC 4.2.1.109). Genes: mtnB (AQJ64_34555, A0A101SNM1)
  5-(methylsulfanyl)-D-ribulose 1-phosphate = 5-methylsulfanyl-2,3-dioxopentyl phosphate + H2O [RHEA:15549]
Step 3 of 6: acireductone synthase (EC 3.1.3.77). Genes: mtnC (AQJ64_34550, A0A101SNC8)
  5-methylsulfanyl-2,3-dioxopentyl phosphate + H2O = 1,2-dihydroxy-5-(methylsulfanyl)pent-1-en-3-one + phosphate [RHEA:21700]
Step 5 of 6: acireductone dioxygenase (Fe(2+)-requiring) (EC 1.13.11.54); acireductone dioxygenase (Ni(2+)-requiring) (EC 1.13.11.53). Genes: mtnD (AQJ64_34545, A0A101SNH7)
  1,2-dihydroxy-5-(methylsulfanyl)pent-1-en-3-one + O2 = 4-methylsulfanyl-2-oxobutanoate + formate + 2 H(+) [RHEA:24504]
  1,2-dihydroxy-5-(methylsulfanyl)pent-1-en-3-one + O2 = 3-(methylsulfanyl)propanoate + CO + formate + 2 H(+) [RHEA:14161]
